A KEGG organism pathway
Organism: Chloroflexus aggregans (Prokaryotes > Bacteria > Chloroflexota > Chloroflexus)
Derived from the reference map by orthology, which does not show that the pathway is active here.

Reaction sequence 1
1. D-Fructose 6-phosphate <=> D-Mannose 6-phosphate. D-Mannose 6-phosphate <=> D-Fructose 6-phosphate (R00772, EC 5.3.1.8). Catalysed by mannose-6-phosphate isomerase: Cagg_1723.
2. D-Mannose 6-phosphate <=> D-Mannose 1-phosphate (R01818, EC 5.4.2.8). Catalysed by phosphomannomutase: Cagg_0585; phosphomannomutase / phosphoglucomutase: Cagg_1993; mannose-1-phosphate guanylyltransferase / phosphomannomutase: Cagg_3774.
3. D-Mannose 1-phosphate => GDP-mannose. GTP + D-Mannose 1-phosphate <=> Diphosphate + GDP-mannose (R00885, EC 2.7.7.13). Catalysed by mannose-1-phosphate guanylyltransferase: Cagg_0940; mannose-1-phosphate guanylyltransferase / phosphomannomutase: Cagg_3774.

Reaction sequence 2
1. GDP-mannose => GDP-4-dehydro-6-deoxy-D-mannose. GDP-mannose <=> GDP-4-dehydro-6-deoxy-D-mannose + H2O (R00888, EC 4.2.1.47). Catalysed by GDPmannose 4,6-dehydratase: Cagg_2084.
2. GDP-4-dehydro-6-deoxy-D-mannose => GDP-L-fucose. GDP-L-fucose + NADP+ <=> GDP-4-dehydro-6-deoxy-D-mannose + NADPH + H+ (R05692, EC 1.1.1.271). Catalysed by GDP-L-fucose synthase: Cagg_1542.

Further reactions
D-Fructose => D-Fructose 6-phosphate. ATP + D-Fructose <=> ADP + D-Fructose 6-phosphate (R00760, EC 2.7.1.4). Catalysed by fructokinase: Cagg_3416.
D-Fructose 6-phosphate => D-Fructose 1,6-bisphosphate. ATP + D-Fructose 6-phosphate <=> ADP + D-Fructose 1,6-bisphosphate (R00756, EC 2.7.1.11). Catalysed by 6-phosphofructokinase 1: Cagg_2702; ATP-dependent phosphofructokinase / diphosphate-dependent phosphofructokinase: Cagg_3643.
D-Fructose 1,6-bisphosphate => D-Fructose 6-phosphate. D-Fructose 1,6-bisphosphate + H2O <=> D-Fructose 6-phosphate + Orthophosphate (R00762, EC 3.1.3.11). Catalysed by fructose-1,6-bisphosphatase II: Cagg_0653, Cagg_2118.
D-Fructose 6-phosphate <=> D-Fructose 1,6-bisphosphate. Diphosphate + D-Fructose 6-phosphate <=> Orthophosphate + D-Fructose 1,6-bisphosphate (R00764, EC 2.7.1.90). Catalysed by ATP-dependent phosphofructokinase / diphosphate-dependent phosphofructokinase: Cagg_3643.
D-Glyceraldehyde 3-phosphate <=> Glycerone phosphate (R01015, EC 5.3.1.1). Catalysed by triosephosphate isomerase (TIM): Cagg_0927.
D-Fructose 1-phosphate => D-Fructose 1,6-bisphosphate. ATP + D-Fructose 1-phosphate <=> ADP + D-Fructose 1,6-bisphosphate (R13203, EC 2.7.1.56). Catalysed by 1-phosphofructokinase: Cagg_2896.
D-Fructose => D-Fructose 1-phosphate. Protein N(pi)-phospho-L-histidine + D-Fructose <=> Protein histidine + D-Fructose 1-phosphate (R03232, EC 2.7.1.202). Catalysed by fructose PTS system EIIBC or EIIC component: Cagg_2897.
L-Rhamnose <=> L-Rhamnulose (R02437, EC 5.3.1.14). Catalysed by L-rhamnose isomerase: Cagg_3315.
L-Rhamnulose => L-Rhamnulose 1-phosphate. ATP + L-Rhamnulose <=> ADP + L-Rhamnulose 1-phosphate (R03014, EC 2.7.1.5). Catalysed by rhamnulokinase: Cagg_3317.
L-Fuculose 1-phosphate => (S)-Lactaldehyde + Glycerone phosphate. L-Fuculose 1-phosphate <=> Glycerone phosphate + (S)-Lactaldehyde (R02262, EC 4.1.2.17). Catalysed by L-fuculose-phosphate aldolase: Cagg_3402.
D-Allose 6-phosphate <=> D-Allulose 6-phosphate (R09030, EC 5.3.1.6). Catalysed by ribose 5-phosphate isomerase B: Cagg_0859.

This pathway is Fructose and mannose metabolism - Chloroflexus aggregans.
KEGG pathway cag00051
Class: Metabolism > Carbohydrate metabolism

Modules complete in this genome
GDP-L-Fuc biosynthesis, GDP-Man => GDP-L-Fuc (M01016)
GDP-Man biosynthesis, Fru-6P => GDP-Man (M01000)
GDP-D-Rha biosynthesis, GDP-Man => GDP-D-Rha (M01018)
